# Thhalv10008796m.g targets

Organism: Eutrema salsugineum
Source: PlantRegMap
Method: promoter scan with the factor's binding motif, no further support

Genes with the motif in their promoter (560):
Thhalv10014572m.g, Thhalv10025096m.g, Thhalv10022396m.g, Thhalv10013662m.g, Thhalv10012942m.g, Thhalv10006752m.g, Thhalv10008580m.g, Thhalv10019528m.g, Thhalv10005870m.g, Thhalv10007458m.g, Thhalv10004557m.g, Thhalv10028611m.g, Thhalv10019504m.g, Thhalv10021822m.g, Thhalv10022428m.g, Thhalv10009685m.g, Thhalv10028290m.g, Thhalv10017997m.g, Thhalv10004485m.g, Thhalv10004629m.g, Thhalv10027555m.g, Thhalv10024251m.g, Thhalv10014270m.g, Thhalv10003822m.g, Thhalv10027864m.g,
Thhalv10000210m.g, Thhalv10018745m.g, Thhalv10013334m.g, Thhalv10003064m.g, Thhalv10001178m.g, Thhalv10006252m.g, Thhalv10012241m.g, Thhalv10009948m.g, Thhalv10003063m.g, Thhalv10023237m.g, Thhalv10029439m.g, Thhalv10008470m.g, Thhalv10002566m.g, Thhalv10021223m.g, Thhalv10007620m.g, Thhalv10025051m.g, Thhalv10029488m.g, Thhalv10004187m.g, Thhalv10001100m.g, Thhalv10007637m.g, Thhalv10009402m.g, Thhalv10026557m.g, Thhalv10011884m.g, Thhalv10005392m.g, Thhalv10018336m.g,
Thhalv10020526m.g, Thhalv10027043m.g, Thhalv10004886m.g, Thhalv10021712m.g, Thhalv10018430m.g, Thhalv10020814m.g, Thhalv10015380m.g, Thhalv10021970m.g, Thhalv10011316m.g, Thhalv10003870m.g, Thhalv10015378m.g, Thhalv10018392m.g, Thhalv10004902m.g, Thhalv10006334m.g, Thhalv10027116m.g, Thhalv10007934m.g, Thhalv10011645m.g, Thhalv10017667m.g, Thhalv10029074m.g, Thhalv10026934m.g, Thhalv10010752m.g, Thhalv10026083m.g, Thhalv10015018m.g, Thhalv10018407m.g, Thhalv10010028m.g,
Thhalv10019473m.g, Thhalv10026938m.g, Thhalv10017708m.g, Thhalv10000592m.g, Thhalv10027589m.g, Thhalv10015795m.g, Thhalv10020094m.g, Thhalv10023172m.g, Thhalv10013819m.g, Thhalv10014528m.g, Thhalv10006200m.g, Thhalv10009426m.g, Thhalv10010340m.g, Thhalv10001154m.g, Thhalv10003883m.g, Thhalv10003299m.g, Thhalv10010773m.g, Thhalv10027686m.g, Thhalv10028116m.g, Thhalv10007995m.g, Thhalv10004944m.g, Thhalv10005803m.g, Thhalv10012609m.g, Thhalv10026024m.g, Thhalv10016791m.g,
Thhalv10022462m.g, Thhalv10022368m.g, Thhalv10023628m.g, Thhalv10011680m.g, Thhalv10011952m.g, Thhalv10029282m.g, Thhalv10021141m.g, Thhalv10004129m.g, Thhalv10013125m.g, Thhalv10004508m.g, Thhalv10013783m.g, Thhalv10026559m.g, Thhalv10011148m.g, Thhalv10015982m.g, Thhalv10004733m.g, Thhalv10000395m.g, Thhalv10004872m.g, Thhalv10024649m.g, Thhalv10016065m.g, Thhalv10007138m.g, Thhalv10005526m.g, Thhalv10004989m.g, Thhalv10015286m.g, Thhalv10011358m.g, Thhalv10011439m.g,
Thhalv10002373m.g, Thhalv10004209m.g, Thhalv10027691m.g, Thhalv10018575m.g, Thhalv10000057m.g, Thhalv10012961m.g, Thhalv10003084m.g, Thhalv10011636m.g, Thhalv10004927m.g, Thhalv10009355m.g, Thhalv10009597m.g, Thhalv10005041m.g, Thhalv10008386m.g, Thhalv10001949m.g, Thhalv10000637m.g, Thhalv10020240m.g, Thhalv10023973m.g, Thhalv10020134m.g, Thhalv10017741m.g, Thhalv10001363m.g, Thhalv10010134m.g, Thhalv10014876m.g, Thhalv10016543m.g, Thhalv10007929m.g, Thhalv10009947m.g,
Thhalv10028543m.g, Thhalv10009065m.g, Thhalv10009785m.g, Thhalv10002531m.g, Thhalv10009989m.g, Thhalv10026759m.g, Thhalv10013490m.g, Thhalv10021950m.g, Thhalv10018586m.g, Thhalv10006234m.g, Thhalv10010019m.g, Thhalv10007257m.g, Thhalv10003920m.g, Thhalv10010919m.g, Thhalv10026798m.g, Thhalv10000798m.g, Thhalv10006651m.g, Thhalv10003060m.g, Thhalv10028225m.g, Thhalv10007172m.g, Thhalv10028339m.g, Thhalv10026361m.g, Thhalv10019840m.g, Thhalv10005509m.g, Thhalv10024108m.g,
Thhalv10008780m.g, Thhalv10012396m.g, Thhalv10020897m.g, Thhalv10010467m.g, Thhalv10020027m.g, Thhalv10017704m.g, Thhalv10026817m.g, Thhalv10029232m.g, Thhalv10006787m.g, Thhalv10026483m.g, Thhalv10012294m.g, Thhalv10028089m.g, Thhalv10012421m.g, Thhalv10000260m.g, Thhalv10016291m.g, Thhalv10004915m.g, Thhalv10002096m.g, Thhalv10023904m.g, Thhalv10010699m.g, Thhalv10011322m.g, Thhalv10010182m.g, Thhalv10016859m.g, Thhalv10016499m.g, Thhalv10003552m.g, Thhalv10026607m.g,
Thhalv10004403m.g, Thhalv10014892m.g, Thhalv10017586m.g, Thhalv10027007m.g, Thhalv10020014m.g, Thhalv10011895m.g, Thhalv10015111m.g, Thhalv10000457m.g, Thhalv10019732m.g, Thhalv10027065m.g, Thhalv10001707m.g, Thhalv10001927m.g, Thhalv10005426m.g, Thhalv10005992m.g, Thhalv10012005m.g, Thhalv10014583m.g, Thhalv10025168m.g, Thhalv10017987m.g, Thhalv10006211m.g, Thhalv10029122m.g, Thhalv10028276m.g, Thhalv10009578m.g, Thhalv10004522m.g, Thhalv10029353m.g, Thhalv10022131m.g,
Thhalv10013440m.g, Thhalv10005714m.g, Thhalv10026511m.g, Thhalv10014073m.g, Thhalv10016536m.g, Thhalv10028879m.g, Thhalv10008888m.g, Thhalv10028980m.g, Thhalv10017962m.g, Thhalv10006629m.g, Thhalv10019468m.g, Thhalv10008056m.g, Thhalv10000756m.g, Thhalv10009580m.g, Thhalv10005251m.g, Thhalv10000793m.g, Thhalv10024992m.g, Thhalv10021971m.g, Thhalv10016036m.g, Thhalv10024264m.g, Thhalv10019066m.g, Thhalv10008849m.g, Thhalv10020428m.g, Thhalv10027248m.g, Thhalv10008200m.g,
Thhalv10002074m.g, Thhalv10027339m.g, Thhalv10020503m.g, Thhalv10026900m.g, Thhalv10016874m.g, Thhalv10000920m.g, Thhalv10028516m.g, Thhalv10009224m.g, Thhalv10020876m.g, Thhalv10017715m.g, Thhalv10018047m.g, Thhalv10008837m.g, Thhalv10013823m.g, Thhalv10025734m.g, Thhalv10025146m.g, Thhalv10024715m.g, Thhalv10023218m.g, Thhalv10008192m.g, Thhalv10027398m.g, Thhalv10000449m.g, Thhalv10022687m.g, Thhalv10008729m.g, Thhalv10011495m.g, Thhalv10002765m.g, Thhalv10017529m.g,
Thhalv10015490m.g, Thhalv10024523m.g, Thhalv10027834m.g, Thhalv10016645m.g, Thhalv10003629m.g, Thhalv10008144m.g, Thhalv10018133m.g, Thhalv10003178m.g, Thhalv10015989m.g, Thhalv10023758m.g, Thhalv10019190m.g, Thhalv10022201m.g, Thhalv10021781m.g, Thhalv10013240m.g, Thhalv10019230m.g, Thhalv10002896m.g, Thhalv10026538m.g, Thhalv10017885m.g, Thhalv10016012m.g, Thhalv10014325m.g, Thhalv10006523m.g, Thhalv10011741m.g, Thhalv10020721m.g, Thhalv10009550m.g, Thhalv10002977m.g,
Thhalv10019110m.g, Thhalv10014571m.g, Thhalv10018833m.g, Thhalv10019441m.g, Thhalv10017306m.g, Thhalv10007167m.g, Thhalv10020080m.g, Thhalv10010937m.g, Thhalv10018362m.g, Thhalv10025248m.g, Thhalv10004028m.g, Thhalv10022886m.g, Thhalv10000573m.g, Thhalv10001908m.g, Thhalv10004509m.g, Thhalv10001758m.g, Thhalv10026651m.g, Thhalv10016312m.g, Thhalv10024490m.g, Thhalv10027579m.g, Thhalv10002411m.g, Thhalv10013122m.g, Thhalv10020826m.g, Thhalv10009403m.g, Thhalv10005730m.g,
Thhalv10023250m.g, Thhalv10027031m.g, Thhalv10008448m.g, Thhalv10028073m.g, Thhalv10001086m.g, Thhalv10027897m.g, Thhalv10028905m.g, Thhalv10011363m.g, Thhalv10018652m.g, Thhalv10002462m.g, Thhalv10013162m.g, Thhalv10028352m.g, Thhalv10025890m.g, Thhalv10000568m.g, Thhalv10008085m.g, Thhalv10020048m.g, Thhalv10025189m.g, Thhalv10017916m.g, Thhalv10011997m.g, Thhalv10007597m.g, Thhalv10005317m.g, Thhalv10017484m.g, Thhalv10000547m.g, Thhalv10015336m.g, Thhalv10016239m.g,
Thhalv10003838m.g, Thhalv10025541m.g, Thhalv10016073m.g, Thhalv10011411m.g, Thhalv10018232m.g, Thhalv10021484m.g, Thhalv10020885m.g, Thhalv10029356m.g, Thhalv10016599m.g, Thhalv10005697m.g, Thhalv10001173m.g, Thhalv10006703m.g, Thhalv10015367m.g, Thhalv10028648m.g, Thhalv10007999m.g, Thhalv10002279m.g, Thhalv10003090m.g, Thhalv10025254m.g, Thhalv10012958m.g, Thhalv10006987m.g, Thhalv10007226m.g, Thhalv10029182m.g, Thhalv10003627m.g, Thhalv10014678m.g, Thhalv10003066m.g,
Thhalv10019803m.g, Thhalv10001936m.g, Thhalv10021887m.g, Thhalv10012626m.g, Thhalv10019000m.g, Thhalv10002121m.g, Thhalv10021029m.g, Thhalv10007283m.g, Thhalv10009349m.g, Thhalv10015977m.g, Thhalv10018404m.g, Thhalv10025990m.g, Thhalv10029223m.g, Thhalv10018469m.g, Thhalv10005667m.g, Thhalv10010060m.g, Thhalv10004830m.g, Thhalv10027985m.g, Thhalv10023251m.g, Thhalv10022625m.g, Thhalv10029529m.g, Thhalv10028706m.g, Thhalv10019301m.g, Thhalv10015430m.g, Thhalv10003978m.g,
Thhalv10026095m.g, Thhalv10019881m.g, Thhalv10009456m.g, Thhalv10028151m.g, Thhalv10009856m.g, Thhalv10024960m.g, Thhalv10005344m.g, Thhalv10021129m.g, Thhalv10017872m.g, Thhalv10002461m.g, Thhalv10015421m.g, Thhalv10015942m.g, Thhalv10010731m.g, Thhalv10026157m.g, Thhalv10025567m.g, Thhalv10029345m.g, Thhalv10028802m.g, Thhalv10026325m.g, Thhalv10001467m.g, Thhalv10022648m.g, Thhalv10026512m.g, Thhalv10028711m.g, Thhalv10027949m.g, Thhalv10024034m.g, Thhalv10002494m.g,
Thhalv10008976m.g, Thhalv10010675m.g, Thhalv10029238m.g, Thhalv10027818m.g, Thhalv10025090m.g, Thhalv10003130m.g, Thhalv10026253m.g, Thhalv10004442m.g, Thhalv10013625m.g, Thhalv10014501m.g, Thhalv10001785m.g, Thhalv10020132m.g, Thhalv10013994m.g, Thhalv10028553m.g, Thhalv10009594m.g, Thhalv10013664m.g, Thhalv10011017m.g, Thhalv10014436m.g, Thhalv10010059m.g, Thhalv10004383m.g, Thhalv10027243m.g, Thhalv10021446m.g, Thhalv10003712m.g, Thhalv10003766m.g, Thhalv10018394m.g,
Thhalv10028301m.g, Thhalv10027076m.g, Thhalv10015880m.g, Thhalv10005416m.g, Thhalv10005463m.g, Thhalv10004552m.g, Thhalv10015014m.g, Thhalv10006364m.g, Thhalv10008823m.g, Thhalv10024193m.g, Thhalv10020342m.g, Thhalv10008369m.g, Thhalv10019614m.g, Thhalv10002005m.g, Thhalv10023978m.g, Thhalv10018077m.g, Thhalv10009258m.g, Thhalv10022690m.g, Thhalv10004765m.g, Thhalv10014740m.g, Thhalv10006776m.g, Thhalv10028974m.g, Thhalv10018129m.g, Thhalv10004867m.g, Thhalv10010160m.g,
Thhalv10018596m.g, Thhalv10017882m.g, Thhalv10028897m.g, Thhalv10019520m.g, Thhalv10021227m.g, Thhalv10016962m.g, Thhalv10015918m.g, Thhalv10029017m.g, Thhalv10012748m.g, Thhalv10027329m.g, Thhalv10005192m.g, Thhalv10023199m.g, Thhalv10012476m.g, Thhalv10025678m.g, Thhalv10018216m.g, Thhalv10016753m.g, Thhalv10007426m.g, Thhalv10024597m.g, Thhalv10017523m.g, Thhalv10020450m.g, Thhalv10008779m.g, Thhalv10007494m.g, Thhalv10020429m.g, Thhalv10028570m.g, Thhalv10017072m.g,
Thhalv10022319m.g, Thhalv10023646m.g, Thhalv10015496m.g, Thhalv10025494m.g, Thhalv10009790m.g, Thhalv10004918m.g, Thhalv10017955m.g, Thhalv10008173m.g, Thhalv10025816m.g, Thhalv10025774m.g, Thhalv10016471m.g, Thhalv10023043m.g, Thhalv10017820m.g, Thhalv10016383m.g, Thhalv10000203m.g, Thhalv10024673m.g, Thhalv10018922m.g, Thhalv10014281m.g, Thhalv10015385m.g, Thhalv10000218m.g, Thhalv10012405m.g, Thhalv10016059m.g, Thhalv10003616m.g, Thhalv10013420m.g, Thhalv10010145m.g,
Thhalv10006743m.g, Thhalv10000996m.g, Thhalv10014934m.g, Thhalv10017983m.g, Thhalv10027142m.g, Thhalv10013183m.g, Thhalv10006944m.g, Thhalv10020860m.g, Thhalv10014679m.g, Thhalv10022618m.g, Thhalv10003821m.g, Thhalv10018802m.g, Thhalv10023416m.g, Thhalv10024447m.g, Thhalv10009162m.g, Thhalv10018838m.g, Thhalv10011415m.g, Thhalv10024880m.g, Thhalv10001194m.g, Thhalv10018817m.g, Thhalv10011479m.g, Thhalv10010989m.g, Thhalv10019334m.g, Thhalv10017221m.g, Thhalv10009808m.g,
Thhalv10007663m.g, Thhalv10022718m.g, Thhalv10004414m.g, Thhalv10010630m.g, Thhalv10016507m.g, Thhalv10002942m.g, Thhalv10019982m.g, Thhalv10018042m.g, Thhalv10013516m.g, Thhalv10010114m.g
